One subsystem of EMBL GEMs Streptomyces vietnamensis GIM4 0001, a genome-scale metabolic model of Streptomyces vietnamensis GIM4 0001: 5 reactions and 5 genes.
The model file names no subsystems; reactions are grouped by the subsystem or pathway that their identifiers have in BiGG, VMH, KEGG or MetaCyc, so a group may be only a fragment of its pathway.

- 2 Glyoxylate + H+ => 2-Hydroxy-3-oxopropanoate + CO2 in the cytosol. Glyoxalate carboligase (EC 4.1.1.47), encoded by WP_041131935.1.
- ATP + (R)-Glycerate => 3-Phospho-D-glycerate + ADP + H+ in the cytosol. Glycerate kinase (EC 2.7.1.31), encoded by WP_041132016.1 or WP_078908194.1.
- Glyoxylate + H+ + Nicotinamide adenine dinucleotide - reduced => Glycolate + Nicotinamide adenine dinucleotide in the cytosol. Glycolate dehydrogenase (NAD) (EC 1.1.1.79), encoded by WP_041129088.1 or WP_041131378.1.
- Glyoxylate + H+ + Nicotinamide adenine dinucleotide phosphate - reduced => Glycolate + Nicotinamide adenine dinucleotide phosphate in the cytosol. Glycolate dehydrogenase (NADP) (EC 1.1.1.79), encoded by WP_041131378.1.
- ATP + Coenzyme A + Oxalate => AMP + Oxalyl-CoA + Diphosphate in the cytosol. OXACOAL (EC 6.2.1.8), no gene assigned.

Genes: WP_041131935.1, WP_041132016.1, WP_078908194.1, WP_041129088.1, WP_041131378.1

Subsystem: Glyoxylate Metabolism